Organism: Equus caballus

Receptors in cell-cell communication lists:
NRP1: listed by ConnectomeDB2025; inferred from the human pair; PMID 15802023, 9331348
NRP2: listed by ConnectomeDB2025; inferred from the human pair; PMID 15721238, 26156437, 9331348, 9856463
PLXNA1: listed by ConnectomeDB2025; inferred from the human pair; PMID 11239433, 26156437
PLXNA2: listed by ConnectomeDB2025; inferred from the human pair; PMID 11239433
PLXNA3: listed by ConnectomeDB2025; inferred from the human pair; PMID 15721238, 25143608

Ligand: SEMA3F